# Pentose phosphate pathway - Citrobacter werkmanii
KEGG pathway cwe00030
Organism: Citrobacter werkmanii (Prokaryotes > Bacteria > Enterobacteria > Citrobacter)
Genes are placed on KEGG's reference pathway by orthology. The organism may not use every step.
Class: Metabolism > Carbohydrate metabolism

Pentose phosphate pathway (Pentose phosphate cycle) (module M00004, complete in this genome)
1. beta-D-Glucose 6-phosphate => D-Glucono-1,5-lactone 6-phosphate. beta-D-Glucose 6-phosphate + NADP+ <=> D-Glucono-1,5-lactone 6-phosphate + NADPH + H+ (R02736, EC 1.1.1.363, 1.1.1.49). Catalysed by glucose-6-phosphate 1-dehydrogenase: zwf (CO701_12680). Alternatively: beta-D-Glucose 6-phosphate + NAD+ <=> D-Glucono-1,5-lactone 6-phosphate + NADH + H+ (R10907, EC 1.1.1.363). Catalysed by glucose-6-phosphate 1-dehydrogenase: zwf.
2. D-Glucono-1,5-lactone 6-phosphate => 6-Phospho-D-gluconate. D-Glucono-1,5-lactone 6-phosphate + H2O <=> 6-Phospho-D-gluconate (R02035, EC 3.1.1.31). Catalysed by 6-phosphogluconolactonase: CO701_14950.
3. 6-Phospho-D-gluconate => D-Ribulose 5-phosphate. 6-Phospho-D-gluconate + NADP+ <=> D-Ribulose 5-phosphate + CO2 + NADPH + H+ (R01528, EC 1.1.1.44). Catalysed by 6-phosphogluconate dehydrogenase: CO701_07835. Alternatively: 6-Phospho-D-gluconate + NAD+ <=> D-Ribulose 5-phosphate + CO2 + NADH + H+ (R10221, EC 1.1.1.343). Catalysed by 6-phosphogluconate dehydrogenase: CO701_07835.
4. D-Ribulose 5-phosphate <=> D-Xylulose 5-phosphate (R01529, EC 5.1.3.1). Catalysed by ribulose-phosphate 3-epimerase: CO701_23840.
5. From the product of step 3: D-Ribulose 5-phosphate <=> D-Ribose 5-phosphate. D-Ribose 5-phosphate <=> D-Ribulose 5-phosphate (R01056, EC 5.3.1.6). Catalysed by ribose 5-phosphate isomerase A: CO701_02630.
6. D-Ribose 5-phosphate + D-Xylulose 5-phosphate <=> Sedoheptulose 7-phosphate + D-Glyceraldehyde 3-phosphate. Sedoheptulose 7-phosphate + D-Glyceraldehyde 3-phosphate <=> D-Ribose 5-phosphate + D-Xylulose 5-phosphate (R01641, EC 2.2.1.1). Catalysed by transketolase: tkt (CO701_02505), tkt (CO701_05545).
7. Sedoheptulose 7-phosphate + D-Glyceraldehyde 3-phosphate <=> D-Erythrose 4-phosphate + D-Fructose 6-phosphate (R08575, EC 2.2.1.2). Catalysed by transaldolase: tal (CO701_18365).
8. D-Erythrose 4-phosphate + D-Xylulose 5-phosphate <=> D-Fructose 6-phosphate + D-Glyceraldehyde 3-phosphate. D-Fructose 6-phosphate + D-Glyceraldehyde 3-phosphate <=> D-Erythrose 4-phosphate + D-Xylulose 5-phosphate (R01067, EC 2.2.1.1). Catalysed by transketolase: tkt.
9. D-Fructose 6-phosphate <=> alpha-D-Glucose 6-phosphate. alpha-D-Glucose 6-phosphate <=> D-Fructose 6-phosphate (R13199, EC 5.3.1.9). Catalysed by glucose-6-phosphate isomerase: CO701_20500.
10. alpha-D-Glucose 6-phosphate <=> beta-D-Glucose 6-phosphate (R02739, EC 5.3.1.9). Catalysed by glucose-6-phosphate isomerase: CO701_20500.

Entner-Doudoroff pathway, glucose-6P => glyceraldehyde-3P + pyruvate (module M00008, complete in this genome)
1. beta-D-Glucose 6-phosphate => D-Glucono-1,5-lactone 6-phosphate. Reaction R02736 (zwf), as in step 1 of module M00004.
2. D-Glucono-1,5-lactone 6-phosphate => 6-Phospho-D-gluconate. Reaction R02035 (CO701_14950), as in step 2 of module M00004.
3. 6-Phospho-D-gluconate => 2-Dehydro-3-deoxy-6-phospho-D-gluconate. 6-Phospho-D-gluconate <=> 2-Dehydro-3-deoxy-6-phospho-D-gluconate + H2O (R02036, EC 4.2.1.12). Catalysed by phosphogluconate dehydratase: edd (CO701_12675).
4. 2-Dehydro-3-deoxy-6-phospho-D-gluconate <=> D-Glyceraldehyde 3-phosphate + Pyruvate (R05605, EC 4.1.2.14). Catalysed by 2-dehydro-3-deoxyphosphogluconate aldolase / (4S)-4-hydroxy-2-oxoglutarate aldolase: CO701_12670; 2-dehydro-3-deoxy-phosphogluconate aldolase: CO701_22400.

Formaldehyde assimilation, ribulose monophosphate pathway (module M00345, partly present)
1. D-Ribulose 5-phosphate + Formaldehyde <=> D-arabino-Hex-3-ulose 6-phosphate. Reaction R05338. No gene is listed for this step.
2. D-arabino-Hex-3-ulose 6-phosphate <=> D-Fructose 6-phosphate. Reaction R05339. No gene is listed for this step.
3. D-Fructose 6-phosphate => D-Fructose 1,6-bisphosphate. ATP + D-Fructose 6-phosphate <=> ADP + D-Fructose 1,6-bisphosphate (R00756, EC 2.7.1.11). Catalysed by 6-phosphofructokinase 1: pfkA (CO701_21130); 6-phosphofructokinase 2: CO701_11640.
4. D-Fructose 1,6-bisphosphate <=> D-Glyceraldehyde 3-phosphate. D-Fructose 1,6-bisphosphate <=> Glycerone phosphate + D-Glyceraldehyde 3-phosphate (R01068, EC 4.1.2.13). Catalysed by fructose-bisphosphate aldolase, class II: CO701_22520, CO701_22525, CO701_02575, CO701_20175; fructose-bisphosphate aldolase, class I: CO701_07380.

Further reactions
D-Ribose 5-phosphate <=> 5-Phospho-alpha-D-ribose 1-diphosphate. ATP + D-Ribose 5-phosphate <=> AMP + 5-Phospho-alpha-D-ribose 1-diphosphate (R01049, EC 2.7.6.1). Catalysed by ribose-phosphate pyrophosphokinase: CO701_23955, CO701_08670.
2-Dehydro-3-deoxy-D-gluconate => 2-Dehydro-3-deoxy-6-phospho-D-gluconate. ATP + 2-Dehydro-3-deoxy-D-gluconate <=> ADP + 2-Dehydro-3-deoxy-6-phospho-D-gluconate (R01541, EC 2.7.1.45). Catalysed by 2-dehydro-3-deoxygluconokinase: CO701_23040, CO701_23170.
D-Fructose 1,6-bisphosphate => D-Fructose 6-phosphate. D-Fructose 1,6-bisphosphate + H2O <=> D-Fructose 6-phosphate + Orthophosphate (R00762, EC 3.1.3.11). Catalysed by fructose-1,6-bisphosphatase II: glpX (CO701_21085), glpX (CO701_02525); fructose-1,6-bisphosphatase I: CO701_19275.
alpha-D-Glucose 6-phosphate <=> beta-D-Fructose 6-phosphate (R02740, EC 5.3.1.9). Catalysed by glucose-6-phosphate isomerase: CO701_20500.
D-Gluconic acid => 6-Phospho-D-gluconate. ATP + D-Gluconic acid <=> ADP + 6-Phospho-D-gluconate (R01737, EC 2.7.1.12). Catalysed by gluconokinase: idnK (CO701_18995), CO701_23600.
D-Gluconic acid <=> 2-Keto-D-gluconic acid. D-Gluconic acid + NADP+ <=> 2-Keto-D-gluconic acid + NADPH + H+ (R01739, EC 1.1.1.215). Catalysed by glyoxylate/hydroxypyruvate/2-ketogluconate reductase: CO701_23030.
D-Ribose <=> D-Ribose 5-phosphate. ATP + D-Ribose <=> ADP + D-Ribose 5-phosphate (R01051, EC 2.7.1.15). Catalysed by ribokinase: CO701_05890, CO701_21965.
alpha-D-Ribose 1-phosphate <=> D-Ribose 5-phosphate (R01057, EC 5.4.2.2, 5.4.2.7). Catalysed by phosphoglucomutase: CO701_15375; phosphopentomutase: deoB (CO701_18510).
2-Deoxy-D-ribose 1-phosphate <=> 2-Deoxy-D-ribose 5-phosphate (R02749, EC 5.4.2.7). Catalysed by phosphopentomutase: deoB.
2-Deoxy-D-ribose 5-phosphate <=> D-Glyceraldehyde 3-phosphate. 2-Deoxy-D-ribose 5-phosphate <=> D-Glyceraldehyde 3-phosphate + Acetaldehyde (R01066, EC 4.1.2.4). Catalysed by deoxyribose-phosphate aldolase: CO701_18520.
Deoxyribose <=> 2-Deoxy-D-ribose 5-phosphate. 2-Deoxy-D-ribose 5-phosphate + ADP <=> Deoxyribose + ATP (R02750, EC 2.7.1.15). Catalysed by ribokinase: CO701_05890, CO701_21965.
D-Ribose 1,5-bisphosphate => 5-Phospho-alpha-D-ribose 1-diphosphate. D-Ribose 1,5-bisphosphate + ATP <=> 5-Phospho-alpha-D-ribose 1-diphosphate + ADP (R06836, EC 2.7.4.23). Catalysed by ribose 1,5-bisphosphokinase: CO701_20090.
2-Amino-2-deoxy-D-gluconate => D-Glucosaminate-6-phosphate. 2-Amino-2-deoxy-D-gluconate + Protein N(pi)-phospho-L-histidine <=> D-Glucosaminate-6-phosphate + Protein histidine (R10407, EC 2.7.1.203). Catalysed by D-glucosaminate PTS system EIIA component: CO701_22375; D-glucosaminate PTS system EIIB component: CO701_22380; D-glucosaminate PTS system EIIC component: CO701_22385; D-glucosaminate PTS system EIID component: CO701_22390.
D-Glucosaminate-6-phosphate => 2-Dehydro-3-deoxy-6-phospho-D-gluconate. D-Glucosaminate-6-phosphate <=> 2-Dehydro-3-deoxy-6-phospho-D-gluconate + Ammonia (R10408, EC 4.3.1.29). Catalysed by D-glucosaminate-6-phosphate ammonia-lyase: CO701_22395.

Modules complete in this genome
Glucuronate degradation, glucuronate => pyruvate + glyceraldehyde-3P (M00061)
Pentose phosphate pathway (Pentose phosphate cycle) (M00004)
PRPP biosynthesis, ribose-5P => PRPP (M00005)
Pentose phosphate pathway, oxidative phase, glucose-6P => ribulose-5P (M00006)
Pentose phosphate pathway, non-oxidative phase, fructose-6P => ribose-5P (M00007)
Entner-Doudoroff pathway, glucose-6P => glyceraldehyde-3P + pyruvate (M00008)
Galacturonate degradation, bacteria, galacturonate => pyruvate + glyceraldehyde-3P (M00631)
